Organism: Acer truncatum
Source: MapMan bin assignment (PLAZA 5.0)

Genes assigned to this bin (6):
Atru.chr4.1001 Atru.chr11.284 Atru.chr11.286 Atru.chr11.270 Atru.chr13.1554 Atru.chr11.267

MapMan bin: Solute transport > carrier-mediated transport > APC superfamily > APC family > gamma-aminobutyric acid transporter (GABP)
Identifier: 24.2.3.5.3
Parent bin: Solute transport > carrier-mediated transport > APC superfamily > APC family
